Organism: Botryotinia narcissicola. Proteins placed by automatic annotation (unreviewed entries).

Member: tetrahydrofolate synthase (EC 6.3.2.17). Genes: BOTNAR_0672g00030 (A0A4Z1H8A4), BOTNAR_0309g00040 (A0A4Z1HVC2), BOTNAR_0106g00100 (A0A4Z1IQT0)
  (6S)-5,6,7,8-tetrahydrofolyl-(gamma-L-Glu)(n) + L-glutamate + ATP = (6S)-5,6,7,8-tetrahydrofolyl-(gamma-L-Glu)(n+1) + ADP + phosphate + H(+) [RHEA:10580]
Other members. Genes: BOTNAR_0443g00050 (A0A4Z1HPA0)

Pathway: tetrahydrofolylpolyglutamate biosynthesis (cofactor biosynthesis) in Botryotinia narcissicola.
